D-ribose degradation in Circinella minor

Class: Carbohydrate metabolism. Proteins placed by automatic annotation (unreviewed entries).

Sub-pathway: D-ribose 5-phosphate from beta-D-ribopyranose
Step 2 of 2: ribokinase (EC 2.7.1.15). Genes: INT45_005409 (A0A8H7RV30)
  D-ribose + ATP = D-ribose 5-phosphate + ADP + H(+) [RHEA:13697]
